Glycerophospholipid metabolism in Paenibacillus senegalensis JC66 (part 2 of 2)
Subsystem of AGORA2 Paenibacillus senegalensis JC66, a genome-scale metabolic model of Paenibacillus senegalensis JC66, version 2.01. It holds 189 reactions and 36 genes.
Reactions are grouped by the subsystem they have in other AGORA2 strains.

97. anteisoheptadecanoyl-Diacylglycerol kinase, EC 2.7.1.107
   1,2-Dianteisoheptadecanoyl-sn-glycerol + ATP → ADP + H+ + 1,2-dianteisoheptadecanoyl-sn-glycerol 3-phosphate (14-methyl-hexadecanoyl, anteiso-C17)  (cytoplasm)
   Genes: PSHG_RS05050
   MetaNetX MNXR28711

98. isotetradecanoyl-glycerol-3-phosphate O-acyltransferase, EC 2.3.1.15
   Glycerol 3-phosphate + H+ + fa1coa,Iso-C14:0 CoA Isotetradecanoyl-CoA → 1-isotetradecanoyl-sn-glycerol 3-phosphate (12-methyl-tridecanoyl, iso-C14) + CoA  (cytoplasm)
   Genes: (PSHG_RS28255 or PSHG_RS14215) and PSHG_RS03830
   MetaNetX MNXR28664

99. isotetradecanoyl-1-acylglycerol-3-phosphate O-acyltransferase, EC 2.3.1.51
   1-isotetradecanoyl-sn-glycerol 3-phosphate (12-methyl-tridecanoyl, iso-C14) + fa1coa,Iso-C14:0 CoA Isotetradecanoyl-CoA → CoA + H+ + 1,2-diisotetradecanoyl-sn-glycerol 3-phosphate (12-methyl-tridecanoyl, iso-C14)  (cytoplasm)
   Genes: PSHG_RS14245
   MetaNetX MNXR28673

100. isotetradecanoyl-phosphatidate cytidylyltransferase, EC 2.7.7.41
   CTP + H+ + 1,2-diisotetradecanoyl-sn-glycerol 3-phosphate (12-methyl-tridecanoyl, iso-C14) → CDP-1,2-diisotetradecanoylglycerol (12-methyl-tridecanoyl, iso-C14) + Diphosphate  (cytoplasm)
   Genes: PSHG_RS03410 or PSHG_RS23500
   MetaNetX MNXR80503

101. isotetradecanoyl-CDPdiacylglycerolsn-glycerol-3-phosphate 3-phosphatidyltransferase, EC 2.7.8.5
   CDP-1,2-diisotetradecanoylglycerol (12-methyl-tridecanoyl, iso-C14) + Glycerol 3-phosphate → CMP + H+ + Phosphatidylglycerophosphate (12-methyltridecanoyl, iso-C14)  (cytoplasm)
   Genes: PSHG_RS03230
   MetaNetX MNXR28718

102. isotetradecanoyl-Phosphatidylglycerophosphate phosphohydrolase, EC 3.1.3.27
   H2O + Phosphatidylglycerophosphate (12-methyltridecanoyl, iso-C14) → Phosphatidylglycerol (12-methyltridecanoyl, iso-C14) + phosphate  (cytoplasm)
   Genes: PSHG_RS18060
   MetaNetX MNXR28724

103. isotetradecanoyl-CDPdiacylglycerol-serine O-phosphatidyltransferase, EC 2.7.8.8
   CDP-1,2-diisotetradecanoylglycerol (12-methyl-tridecanoyl, iso-C14) + L-serine → CMP + H+ + Phosphatidylserine (12-methyl-tridecanoyl, iso-C14)  (cytoplasm)
   Genes: PSHG_RS29025 or PSHG_RS18420
   MetaNetX MNXR28685

104. isotetradecanoyl-phosphatidylserine decarboxylase, EC 4.1.1.65
   H+ + Phosphatidylserine (12-methyl-tridecanoyl, iso-C14) → CO2 + Phosphatidylethanolamine (12-methyl-tridecanoyl, iso-C14)  (cytoplasm)
   Genes: PSHG_RS18400 or PSHG_RS06595
   MetaNetX MNXR28691

105. isopentadecanoyl-glycerol-3-phosphate O-acyltransferase, EC 2.3.1.15
   Glycerol 3-phosphate + H+ + fa3coa,Iso-C15:0 CoA Isopentadecanoyl-CoA → 1-isopentadecanoyl-sn-glycerol 3-phosphate (13-methyl-tetradecanoyl, iso-C15) + CoA  (cytoplasm)
   Genes: PSHG_RS03830 and (PSHG_RS14215 or PSHG_RS28255)
   MetaNetX MNXR28665

106. isopentadecanoyl-1-acylglycerol-3-phosphate O-acyltransferase, EC 2.3.1.51
   1-isopentadecanoyl-sn-glycerol 3-phosphate (13-methyl-tetradecanoyl, iso-C15) + fa3coa,Iso-C15:0 CoA Isopentadecanoyl-CoA → CoA + H+ + 1,2-diisopentadecanoyl-sn-glycerol 3-phosphate (13-methyl-tetradecanoyl, iso-C15)  (cytoplasm)
   Genes: PSHG_RS14245
   MetaNetX MNXR28674

107. isopentadecanoyl-phosphatidate cytidylyltransferase, EC 2.7.7.41
   CTP + H+ + 1,2-diisopentadecanoyl-sn-glycerol 3-phosphate (13-methyl-tetradecanoyl, iso-C15) → CDP-1,2-diisopentadecanoylglycerol (13-methyl-tetradecanoyl, iso-C15) + Diphosphate  (cytoplasm)
   Genes: PSHG_RS23500 or PSHG_RS03410
   MetaNetX MNXR80504

108. isopentadecanoyl-CDPdiacylglycerolsn-glycerol-3-phosphate 3-phosphatidyltransferase, EC 2.7.8.5
   CDP-1,2-diisopentadecanoylglycerol (13-methyl-tetradecanoyl, iso-C15) + Glycerol 3-phosphate → CMP + H+ + Phosphatidylglycerophosphate (13-methyltetradecanoyl, iso-C15)  (cytoplasm)
   Genes: PSHG_RS03230
   MetaNetX MNXR28719

109. isopentadecanoyl-Phosphatidylglycerophosphate phosphohydrolase, EC 3.1.3.27
   H2O + Phosphatidylglycerophosphate (13-methyltetradecanoyl, iso-C15) → Phosphatidylglycerol (13-methyltetradecanoyl, iso-C15) + phosphate  (cytoplasm)
   Genes: PSHG_RS18060
   MetaNetX MNXR28725

110. isopentadecanoyl-CDPdiacylglycerol-serine O-phosphatidyltransferase, EC 2.7.8.8
   CDP-1,2-diisopentadecanoylglycerol (13-methyl-tetradecanoyl, iso-C15) + L-serine → CMP + H+ + Phosphatidylserine (13-methyl-tetradecanoyl, iso-C15)  (cytoplasm)
   Genes: PSHG_RS18420 or PSHG_RS29025
   MetaNetX MNXR28686

111. isopentadecanoyl-phosphatidylserine decarboxylase, EC 4.1.1.65
   H+ + Phosphatidylserine (13-methyl-tetradecanoyl, iso-C15) → CO2 + Phosphatidylethanolamine (13-methyl-tetradecanoyl, iso-C15)  (cytoplasm)
   Genes: PSHG_RS18400 or PSHG_RS06595
   MetaNetX MNXR28692

112. isohexadecanoyl-glycerol-3-phosphate O-acyltransferase, EC 2.3.1.15
   Glycerol 3-phosphate + H+ + fa6coa,Iso-C16:0 CoA Isohexadecanoyl-CoA → 1-isohexadecanoyl-sn-glycerol 3-phosphate (14-methyl-pentadecanoyl, iso-C16) + CoA  (cytoplasm)
   Genes: PSHG_RS03830 and (PSHG_RS14215 or PSHG_RS28255)
   MetaNetX MNXR28667

113. isohexadecanoyl-1-acylglycerol-3-phosphate O-acyltransferase, EC 2.3.1.51
   1-isohexadecanoyl-sn-glycerol 3-phosphate (14-methyl-pentadecanoyl, iso-C16) + fa6coa,Iso-C16:0 CoA Isohexadecanoyl-CoA → CoA + H+ + 1,2-diisohexadecanoyl-sn-glycerol 3-phosphate (14-methyl-pentadecanoyl, iso-C16)  (cytoplasm)
   Genes: PSHG_RS14245
   MetaNetX MNXR28676

114. isohexadecanoyl-phosphatidate cytidylyltransferase, EC 2.7.7.41
   CTP + H+ + 1,2-diisohexadecanoyl-sn-glycerol 3-phosphate (14-methyl-pentadecanoyl, iso-C16) → CDP-1,2-diisohexadecanoylglycerol (14-methyl-pentadecanoyl, iso-C16) + Diphosphate  (cytoplasm)
   Genes: PSHG_RS03410 or PSHG_RS23500
   MetaNetX MNXR80506

115. isohexadecanoyl-CDPdiacylglycerolsn-glycerol-3-phosphate 3-phosphatidyltransferase, EC 2.7.8.5
   CDP-1,2-diisohexadecanoylglycerol (14-methyl-pentadecanoyl, iso-C16) + Glycerol 3-phosphate → CMP + H+ + Phosphatidylglycerophosphate (14-methylpentadecanoyl, iso-C16)  (cytoplasm)
   Genes: PSHG_RS03230
   MetaNetX MNXR28721

116. isohexadecanoyl-Phosphatidylglycerophosphate phosphohydrolase, EC 3.1.3.27
   H2O + Phosphatidylglycerophosphate (14-methylpentadecanoyl, iso-C16) → Phosphatidylglycerol (14-methylpentadecanoyl, iso-C16) + phosphate  (cytoplasm)
   Genes: PSHG_RS18060
   MetaNetX MNXR28727

117. isohexadecanoyl-CDPdiacylglycerol-serine O-phosphatidyltransferase, EC 2.7.8.8
   CDP-1,2-diisohexadecanoylglycerol (14-methyl-pentadecanoyl, iso-C16) + L-serine → CMP + H+ + Phosphatidylserine (14-methyl-pentadecanoyl, iso-C16)  (cytoplasm)
   Genes: PSHG_RS18420 or PSHG_RS29025
   MetaNetX MNXR28688

118. isohexadecanoyl-phosphatidylserine decarboxylase, EC 4.1.1.65
   H+ + Phosphatidylserine (14-methyl-pentadecanoyl, iso-C16) → CO2 + Phosphatidylethanolamine (14-methyl-pentadecanoyl, iso-C16)  (cytoplasm)
   Genes: PSHG_RS18400 or PSHG_RS06595
   MetaNetX MNXR28694

119. isoheptadecanoyl-glycerol-3-phosphate O-acyltransferase, EC 2.3.1.15
   Glycerol 3-phosphate + fa11coa, Iso-C17:0 CoA Isoheptadecanoyl-CoA → 1-isoheptadecanoyl-sn-glycerol 3-phosphate (15-methyl-hexadecanoyl, iso-C17) + CoA  (cytoplasm)
   Genes: PSHG_RS03830 and (PSHG_RS28255 or PSHG_RS14215)
   MetaNetX MNXR28662

120. isoheptadecanoyl-1-acylglycerol-3-phosphate O-acyltransferase, EC 2.3.1.51
   1-isoheptadecanoyl-sn-glycerol 3-phosphate (15-methyl-hexadecanoyl, iso-C17) + fa11coa, Iso-C17:0 CoA Isoheptadecanoyl-CoA → CoA + 1,2-diisoheptadecanoyl-sn-glycerol 3-phosphate (15-methyl-hexadecanoyl, iso-C17)  (cytoplasm)
   Genes: PSHG_RS14245
   MetaNetX MNXR28672

121. isoheptadecanoyl-phosphatidate cytidylyltransferase, EC 2.7.7.41
   CTP + H+ + 1,2-diisoheptadecanoyl-sn-glycerol 3-phosphate (15-methyl-hexadecanoyl, iso-C17) → CDP-1,2-diisoheptadecanoylglycerol (15-methyl-hexadecanoyl, iso-C17) + Diphosphate  (cytoplasm)
   Genes: PSHG_RS03410 or PSHG_RS23500
   MetaNetX MNXR80501

122. isoheptadecanoyl-CDPdiacylglycerolsn-glycerol-3-phosphate 3-phosphatidyltransferase, EC 2.7.8.5
   CDP-1,2-diisoheptadecanoylglycerol (15-methyl-hexadecanoyl, iso-C17) + Glycerol 3-phosphate → CMP + H+ + Phosphatidylglycerophosphate (15-methyl-hexadecanoyl, iso-C17)  (cytoplasm)
   Genes: PSHG_RS03230
   MetaNetX MNXR28716

123. isoheptadecanoyl-Phosphatidylglycerophosphate phosphohydrolase, EC 3.1.3.27
   H2O + Phosphatidylglycerophosphate (15-methyl-hexadecanoyl, iso-C17) → Phosphatidylglycerol (15-methyl-hexadecanoyl, iso-C17) + phosphate  (cytoplasm)
   Genes: PSHG_RS18060
   MetaNetX MNXR28722

124. isoheptadecanoyl-CDPdiacylglycerol-serine O-phosphatidyltransferase, EC 2.7.8.8
   CDP-1,2-diisoheptadecanoylglycerol (15-methyl-hexadecanoyl, iso-C17) + L-serine → CMP + H+ + Phosphatidylserine (15-methyl-hexadecanoyl, iso-C17)  (cytoplasm)
   Genes: PSHG_RS29025 or PSHG_RS18420
   MetaNetX MNXR28683

125. isoheptadecanoyl-phosphatidylserine decarboxylase, EC 4.1.1.65
   H+ + Phosphatidylserine (15-methyl-hexadecanoyl, iso-C17) → CO2 + Phosphatidylethanolamine (15-methyl-hexadecanoyl, iso-C17)  (cytoplasm)
   Genes: PSHG_RS18400 or PSHG_RS06595
   MetaNetX MNXR28689

126. isoheptadecanoyl-phosphatidic acid phosphatase, EC 3.1.3.4
   H2O + 1,2-diisoheptadecanoyl-sn-glycerol 3-phosphate (15-methyl-hexadecanoyl, iso-C17) → 1,2-Diisoheptadecanoyl-sn-glycerol + phosphate  (cytoplasm)
   MetaNetX MNXR28695

127. isoheptadecanoyl-Diacylglycerol kinase, EC 2.7.1.107
   1,2-Diisoheptadecanoyl-sn-glycerol + ATP → ADP + H+ + 1,2-diisoheptadecanoyl-sn-glycerol 3-phosphate (15-methyl-hexadecanoyl, iso-C17)  (cytoplasm)
   Genes: PSHG_RS05050
   MetaNetX MNXR28710

128. glycerol-3-phosphate cytidylyltransferase, EC 2.7.7.39
   CTP + Glycerol 3-phosphate + H+ → CDPglycerol + Diphosphate  (cytoplasm)
   MetaNetX MNXR99874

129. Glycerol-3-Phosphate Dehydrogenase (NAD), EC 1.1.1.94
   Glycerol 3-phosphate + NAD+ ⇌ Dihydroxyacetone phosphate + H+ + NADH  (cytoplasm)
   Genes: PSHG_RS14210
   MetaNetX MNXR2438

130. Alkaline Phosphatase, EC 3.1.3.1
   Dihydroxyacetone phosphate + H2O → glycerone + phosphate  (cytoplasm)
   Genes: PSHG_RS01730 or PSHG_RS02895
   MetaNetX MNXR662

131. dihydroxyacetone kinase, EC 2.7.1.29
   ATP + glycerone → ADP + Dihydroxyacetone phosphate + H+  (cytoplasm)
   Genes: PSHG_RS27500
   MetaNetX MNXR1537

132. glycerol-3-phosphate dehydrogenase (NADP), EC 1.1.1.94
   Glycerol 3-phosphate + NADP+ → Dihydroxyacetone phosphate + H+ + NADPH  (cytoplasm)
   Genes: PSHG_RS14210
   Rhea 11099; KEGG R00844; MetaNetX MNXR99877

133. glycerol-3-phosphate dehydrogenase (ubiquinone-8), EC 1.1.99.5
   Glycerol 3-phosphate + Ubiquinone-8 → Dihydroxyacetone phosphate + Ubiquinol-8  (cytoplasm)
   Genes: PSHG_RS11015 or PSHG_RS15070
   MetaNetX MNXR69074

134. glycerol-3-phosphate dehydrogenase (menaquinone-8), EC 1.1.99.5
   Glycerol 3-phosphate + Menaquinone 8 → Dihydroxyacetone phosphate + Menaquinol 8  (cytoplasm)
   Genes: PSHG_RS11015 or PSHG_RS15070
   MetaNetX MNXR26706

135. glycerol-3-phosphate dehydrogenase (demethylmenaquinone-8), EC 1.1.99.5
   2-Demethylmenaquinone 8 + Glycerol 3-phosphate → 2-Demethylmenaquinol 8 + Dihydroxyacetone phosphate  (cytoplasm)
   Genes: PSHG_RS15070 or PSHG_RS11015
   MetaNetX MNXR69075

136. glycerol 3 phosphate dehydrogenase FAD irreversible
   FAD + Glycerol 3-phosphate → Dihydroxyacetone phosphate + FADH2  (cytoplasm)
   Genes: PSHG_RS11015 or PSHG_RS15070

137. Phosphatidylserine syntase (n-C14:0), EC 2.7.8.8
   CDP-1,2-ditetradecanoylglycerol + L-serine → CMP + H+ + phosphatidylserine (ditetradecanoyl, n-C14:0)  (cytoplasm)
   Genes: PSHG_RS18420 or PSHG_RS29025
   MetaNetX MNXR69813

138. Phosphatidylserine decarboxylase (n-C14:0), EC 4.1.1.65
   H+ + phosphatidylserine (ditetradecanoyl, n-C14:0) → CO2 + phosphatidylethanolamine (ditetradecanoyl, n-C14:0)  (cytoplasm)
   Genes: PSHG_RS06595 or PSHG_RS18400
   MetaNetX MNXR69802

139. anteisopentadecanoyl-UDP-glucosyltransferase (monoglucosyl)
   1,2-Dianteisopentadecanoyl-sn-glycerol + UDPglucose ⇌ H+ + Monoglucosyl-1,2 dianteisopentadecanoylglycerol + UDP  (cytoplasm)
   Genes: PSHG_RS26440 or PSHG_RS11210 or PSHG_RS28140 or PSHG_RS11220
   MetaNetX MNXR80532

140. anteisopentadecanoyl-UDP-glucosyltransferase (diglucosyl)
   Monoglucosyl-1,2 dianteisopentadecanoylglycerol + UDPglucose ⇌ Diglucosyl-1,2 dianteisopentadecanoylglycerol + H+ + UDP  (cytoplasm)
   Genes: PSHG_RS28140 or PSHG_RS11220 or PSHG_RS26440 or PSHG_RS11210
   MetaNetX MNXR80523

141. diacylglycerol kinase (n-C12:0), EC 2.7.1.107
   1,2-Diacyl-sn-glycerol (didodecanoyl, n-C12:0) + ATP → ADP + H+ + 1,2-didodecanoyl-sn-glycerol 3-phosphate  (cytoplasm)
   Genes: PSHG_RS05050
   MetaNetX MNXR94179

142. diacylglycerol kinase (n-C14:0), EC 2.7.1.107
   1,2-Diacyl-sn-glycerol (ditetradecanoyl, n-C14:0) + ATP → ADP + H+ + 1,2-ditetradecanoyl-sn-glycerol 3-phosphate  (cytoplasm)
   Genes: PSHG_RS05050
   MetaNetX MNXR94180

143. diacylglycerol kinase (n-C14:1), EC 2.7.1.107
   1,2-Diacyl-sn-glycerol (ditetradec-7-enoyl, n-C14:1) + ATP → ADP + H+ + 1,2-ditetradec-7-enoyl-sn-glycerol 3-phosphate  (cytoplasm)
   Genes: PSHG_RS05050
   MetaNetX MNXR94181

144. diacylglycerol kinase (n-C16:0), EC 2.7.1.107
   1,2-Diacyl-sn-glycerol (dihexadecanoyl, n-C16:0) + ATP → ADP + H+ + 1,2-dihexadecanoyl-sn-glycerol 3-phosphate  (cytoplasm)
   Genes: PSHG_RS05050
   MetaNetX MNXR82117

145. diacylglycerol kinase (n-C16:1), EC 2.7.1.107
   1,2-Diacyl-sn-glycerol (dihexadec-9-enoyl, n-C16:1) + ATP → ADP + H+ + 1,2-dihexadec-9-enoyl-sn-glycerol 3-phosphate  (cytoplasm)
   Genes: PSHG_RS05050
   MetaNetX MNXR94182

146. diacylglycerol kinase (n-C18:0), EC 2.7.1.107
   1,2-Diacyl-sn-glycerol (dioctadecanoyl, n-C18:0) + ATP → ADP + H+ + 1,2-dioctadecanoyl-sn-glycerol 3-phosphate  (cytoplasm)
   Genes: PSHG_RS05050
   MetaNetX MNXR94183

147. diacylglycerol kinase (n-C18:1), EC 2.7.1.107
   1,2-Diacyl-sn-glycerol (dioctadec-11-enoyl, n-C18:1) + ATP → ADP + H+ + 1,2-dioctadec-11-enoyl-sn-glycerol 3-phosphate  (cytoplasm)
   Genes: PSHG_RS05050
   MetaNetX MNXR94184

148. Glycerophosphodiester Phosphodiesterase (Glycerophosphocholine), EC 3.1.4.2, 3.1.4.46
   sn-Glycero-3-phosphocholine + H2O → Choline + Glycerol 3-phosphate + H+  (cytoplasm)
   Genes: PSHG_RS27740 or PSHG_RS12475 or PSHG_RS23130 or PSHG_RS21575 or PSHG_RS19050 or PSHG_RS10260 or PSHG_RS21035
   Rhea 16064; KEGG R01030; MetaNetX MNXR100410

149. anteisopentadecanoyl-Diacylglycerol kinase, EC 2.7.1.107
   1,2-Dianteisopentadecanoyl-sn-glycerol + ATP → ADP + H+ + 1,2-dianteisopentadecanoyl-sn-glycerol 3-phosphate (12-methyl-tetradecanoyl, anteiso-C15)  (cytoplasm)
   Genes: PSHG_RS05050
   MetaNetX MNXR28714

150. isohexadecanoyl-Diacylglycerol kinase, EC 2.7.1.107
   1,2-Diisohexadecanoyl-sn-glycerol + ATP → ADP + H+ + 1,2-diisohexadecanoyl-sn-glycerol 3-phosphate (14-methyl-pentadecanoyl, iso-C16)  (cytoplasm)
   Genes: PSHG_RS05050
   MetaNetX MNXR28715

151. isopentadecanoyl-Diacylglycerol kinase, EC 2.7.1.107
   1,2-Diisopentadecanoyl-sn-glycerol + ATP → ADP + H+ + 1,2-diisopentadecanoyl-sn-glycerol 3-phosphate (13-methyl-tetradecanoyl, iso-C15)  (cytoplasm)
   Genes: PSHG_RS05050
   MetaNetX MNXR28713

152. isotetradecanoyl-Diacylglycerol kinase, EC 2.7.1.107
   1,2-Diisotetradecanoyl-sn-glycerol + ATP → ADP + H+ + 1,2-diisotetradecanoyl-sn-glycerol 3-phosphate (12-methyl-tridecanoyl, iso-C14)  (cytoplasm)
   Genes: PSHG_RS05050
   MetaNetX MNXR28712

153. Lysophospholipase L1 (2-acylglycerophosphoethanolamine, n-C12:0), EC 3.1.1.5
   1-Acyl-sn-glycero-3-phosphoethanolamine (n-C12:0) + H2O → laurate + sn-Glycero-3-phosphoethanolamine + H+  (cytoplasm)
   Genes: PSHG_RS14935
   MetaNetX MNXR94194

154. Glycerophosphodiester phosphodiesterase (Glycerophosphoethanolamine), EC 3.1.4.46
   sn-Glycero-3-phosphoethanolamine + H2O → Ethanolamine + Glycerol 3-phosphate + H+  (cytoplasm)
   Genes: PSHG_RS12475 or PSHG_RS27740 or PSHG_RS23130 or PSHG_RS21575 or PSHG_RS10260 or PSHG_RS19050 or PSHG_RS21035
   MetaNetX MNXR2803

155. Lysophospholipase L1 (2-acylglycerophosphoethanolamine, n-C14:0), EC 3.1.1.5
   1-Acyl-sn-glycero-3-phosphoethanolamine (n-C14:0) + H2O → sn-Glycero-3-phosphoethanolamine + H+ + tetradecanoate (n-C14:0)  (cytoplasm)
   Genes: PSHG_RS14935
   MetaNetX MNXR3277

156. Lysophospholipase L1 (2-acylglycerophosphoethanolamine, n-C14:1), EC 3.1.1.5
   1-Acyl-sn-glycero-3-phosphoethanolamine (n-C14:1) + H2O → sn-Glycero-3-phosphoethanolamine + H+ + tetradecenoate (n-C14:1)  (cytoplasm)
   Genes: PSHG_RS14935
   MetaNetX MNXR94195

157. Lysophospholipase L1 (2-acylglycerophosphoethanolamine, n-C16:0), EC 3.1.1.5
   1-Acyl-sn-glycero-3-phosphoethanolamine (n-C16:0) + H2O → sn-Glycero-3-phosphoethanolamine + H+ + Hexadecanoate (n-C16:0)  (cytoplasm)
   Genes: PSHG_RS14935
   MetaNetX MNXR3279

158. Lysophospholipase L1 (2-acylglycerophosphoethanolamine, n-C16:1), EC 3.1.1.5
   1-Acyl-sn-glycero-3-phosphoethanolamine (n-C16:1) + H2O → sn-Glycero-3-phosphoethanolamine + H+ + Hexadecenoate (n-C16:1)  (cytoplasm)
   Genes: PSHG_RS14935
   MetaNetX MNXR94196

159. Lysophospholipase L1 (2-acylglycerophosphoethanolamine, n-C18:0), EC 3.1.1.5
   1-Acyl-sn-glycero-3-phosphoethanolamine (n-C18:0) + H2O → sn-Glycero-3-phosphoethanolamine + H+ + octadecanoate (n-C18:0)  (cytoplasm)
   Genes: PSHG_RS14935
   MetaNetX MNXR80382

160. Lysophospholipase L1 (2-acylglycerophosphoethanolamine, n-C18:1), EC 3.1.1.5
   1-Acyl-sn-glycero-3-phosphoethanolamine (n-C18:1) + H2O → sn-Glycero-3-phosphoethanolamine + H+ + octadecenoate (n-C18:1)  (cytoplasm)
   Genes: PSHG_RS14935
   MetaNetX MNXR80383

161. Lysophospholipase L1 (2-acylglycerophosphoglycerol, n-C12:0), EC 3.1.1.5
   1-Acyl-sn-glycero-3-phosphoglycerol (n-C12:0) + H2O → laurate + Glycerophosphoglycerol + H+  (cytoplasm)
   Genes: PSHG_RS14935
   MetaNetX MNXR94197

162. Glycerophosphodiester phosphodiesterase (Glycerophosphoglycerol), EC 3.1.4.46
   Glycerophosphoglycerol + H2O → Glycerol 3-phosphate + Glycerol + H+  (cytoplasm)
   Genes: PSHG_RS21575 or PSHG_RS10260 or PSHG_RS19050 or PSHG_RS21035 or PSHG_RS12475 or PSHG_RS27740 or PSHG_RS23130
   MetaNetX MNXR69183

163. Lysophospholipase L1 (2-acylglycerophosphoglycerol, n-C14:0), EC 3.1.1.5
   1-Acyl-sn-glycero-3-phosphoglycerol (n-C14:0) + H2O → Glycerophosphoglycerol + H+ + tetradecanoate (n-C14:0)  (cytoplasm)
   Genes: PSHG_RS14935
   MetaNetX MNXR94198

164. Lysophospholipase L1 (2-acylglycerophosphoglycerol, n-C14:1), EC 3.1.1.5
   1-Acyl-sn-glycero-3-phosphoglycerol (n-C14:1) + H2O → Glycerophosphoglycerol + H+ + tetradecenoate (n-C14:1)  (cytoplasm)
   Genes: PSHG_RS14935
   MetaNetX MNXR94199

165. Lysophospholipase L1 (2-acylglycerophosphoglycerol, n-C16:0), EC 3.1.1.5
   1-Acyl-sn-glycero-3-phosphoglycerol (n-C16:0) + H2O → Glycerophosphoglycerol + H+ + Hexadecanoate (n-C16:0)  (cytoplasm)
   Genes: PSHG_RS14935
   MetaNetX MNXR94200

166. Lysophospholipase L1 (2-acylglycerophosphoglycerol, n-C16:1), EC 3.1.1.5
   1-Acyl-sn-glycero-3-phosphoglycerol (n-C16:1) + H2O → Glycerophosphoglycerol + H+ + Hexadecenoate (n-C16:1)  (cytoplasm)
   Genes: PSHG_RS14935
   MetaNetX MNXR94201

167. Lysophospholipase L1 (2-acylglycerophosphoglycerol, n-C18:0), EC 3.1.1.5
   1-Acyl-sn-glycero-3-phosphoglycerol (n-C18:0) + H2O → Glycerophosphoglycerol + H+ + octadecanoate (n-C18:0)  (cytoplasm)
   Genes: PSHG_RS14935
   MetaNetX MNXR94202

168. Lysophospholipase L1 (2-acylglycerophosphoglycerol, n-C18:1), EC 3.1.1.5
   1-Acyl-sn-glycero-3-phosphoglycerol (n-C18:1) + H2O → Glycerophosphoglycerol + H+ + octadecenoate (n-C18:1)  (cytoplasm)
   Genes: PSHG_RS14935
   MetaNetX MNXR69346

169. Lysophospholipase L2 (2-acylglycerophosphotidate, n-C12:0), EC 3.1.1.5
   2-dodecanoyl-sn-glycerol 3-phosphate + H2O → laurate + Glycerol 3-phosphate + 2 H+  (cytoplasm)
   Genes: PSHG_RS14935
   MetaNetX MNXR69347

170. Lysophospholipase L2 (2-acylglycerophosphotidate, n-C14:0), EC 3.1.1.5
   2-tetradecanoyl-sn-glycerol 3-phosphate + H2O → Glycerol 3-phosphate + 2 H+ + tetradecanoate (n-C14:0)  (cytoplasm)
   Genes: PSHG_RS14935
   MetaNetX MNXR69348

171. Lysophospholipase L2 (2-acylglycerophosphotidate, n-C14:1), EC 3.1.1.5
   2-tetradec-7-enoyl-sn-glycerol 3-phosphate + H2O → Glycerol 3-phosphate + 2 H+ + tetradecenoate (n-C14:1)  (cytoplasm)
   Genes: PSHG_RS14935
   MetaNetX MNXR69349

172. Lysophospholipase L2 (2-acylglycerophosphotidate, n-C16:0), EC 3.1.1.5
   2-hexadecanoyl-sn-glycerol 3-phosphate + H2O → Glycerol 3-phosphate + 2 H+ + Hexadecanoate (n-C16:0)  (cytoplasm)
   Genes: PSHG_RS14935
   MetaNetX MNXR83224

173. Lysophospholipase L2 (2-acylglycerophosphotidate, n-C16:1), EC 3.1.1.5
   2-hexadec-9-enoyl-sn-glycerol 3-phosphate + H2O → Glycerol 3-phosphate + 2 H+ + Hexadecenoate (n-C16:1)  (cytoplasm)
   Genes: PSHG_RS14935
   MetaNetX MNXR80385

174. Lysophospholipase L2 (2-acylglycerophosphotidate, n-C18:0), EC 3.1.1.5
   2-octadecanoyl-sn-glycerol 3-phosphate + H2O → Glycerol 3-phosphate + 2 H+ + octadecanoate (n-C18:0)  (cytoplasm)
   Genes: PSHG_RS14935
   MetaNetX MNXR83225

175. Lysophospholipase L2 (2-acylglycerophosphotidate, n-C18:1), EC 3.1.1.5
   2-octadec-11-enoyl-sn-glycerol 3-phosphate + H2O → Glycerol 3-phosphate + 2 H+ + octadecenoate (n-C18:1)  (cytoplasm)
   Genes: PSHG_RS14935
   MetaNetX MNXR69352

176. Lysophospholipase L2 (2-acylglycerophosphoethanolamine, n-C12:0), EC 3.1.1.5
   2-Acyl-sn-glycero-3-phosphoethanolamine (n-C12:0) + H2O → laurate + sn-Glycero-3-phosphoethanolamine + H+  (cytoplasm)
   Genes: PSHG_RS14935
   MetaNetX MNXR94217

177. Lysophospholipase L2 (2-acylglycerophosphoethanolamine, n-C14:0), EC 3.1.1.5
   2-Acyl-sn-glycero-3-phosphoethanolamine (n-C14:0) + H2O → sn-Glycero-3-phosphoethanolamine + H+ + tetradecanoate (n-C14:0)  (cytoplasm)
   Genes: PSHG_RS14935
   MetaNetX MNXR3312

178. Lysophospholipase L2 (2-acylglycerophosphoethanolamine, n-C14:1), EC 3.1.1.5
   2-Acyl-sn-glycero-3-phosphoethanolamine (n-C14:1) + H2O → sn-Glycero-3-phosphoethanolamine + H+ + tetradecenoate (n-C14:1)  (cytoplasm)
   Genes: PSHG_RS14935
   MetaNetX MNXR94218

179. Lysophospholipase L2 (2-acylglycerophosphoethanolamine, n-C16:0), EC 3.1.1.5
   2-Acyl-sn-glycero-3-phosphoethanolamine (n-C16:0) + H2O → sn-Glycero-3-phosphoethanolamine + H+ + Hexadecanoate (n-C16:0)  (cytoplasm)
   Genes: PSHG_RS14935
   MetaNetX MNXR69370

180. Lysophospholipase L2 (2-acylglycerophosphoethanolamine, n-C16:1), EC 3.1.1.5
   2-Acyl-sn-glycero-3-phosphoethanolamine (n-C16:1) + H2O → sn-Glycero-3-phosphoethanolamine + H+ + Hexadecenoate (n-C16:1)  (cytoplasm)
   Genes: PSHG_RS14935
   MetaNetX MNXR94219

181. Lysophospholipase L2 (2-acylglycerophosphoethanolamine, n-C18:0), EC 3.1.1.5
   2-Acyl-sn-glycero-3-phosphoethanolamine (n-C18:0) + H2O → sn-Glycero-3-phosphoethanolamine + H+ + octadecanoate (n-C18:0)  (cytoplasm)
   Genes: PSHG_RS14935
   MetaNetX MNXR69371

182. Lysophospholipase L2 (2-acylglycerophosphoethanolamine, n-C18:1), EC 3.1.1.5
   2-Acyl-sn-glycero-3-phosphoethanolamine (n-C18:1) + H2O → sn-Glycero-3-phosphoethanolamine + H+ + octadecenoate (n-C18:1)  (cytoplasm)
   Genes: PSHG_RS14935
   MetaNetX MNXR94220

183. Lysophospholipase L2 (2-acylglycerophosphoglycerol, n-C12:0), EC 3.1.1.5
   2-Acyl-sn-glycero-3-phosphoglycerol (n-C12:0) + H2O → laurate + Glycerophosphoglycerol + H+  (cytoplasm)
   Genes: PSHG_RS14935
   MetaNetX MNXR94221

184. Lysophospholipase L2 (2-acylglycerophosphoglycerol, n-C14:0), EC 3.1.1.5
   2-Acyl-sn-glycero-3-phosphoglycerol (n-C14:0) + H2O → Glycerophosphoglycerol + H+ + tetradecanoate (n-C14:0)  (cytoplasm)
   Genes: PSHG_RS14935
   MetaNetX MNXR94222

185. Lysophospholipase L2 (2-acylglycerophosphoglycerol, n-C14:1), EC 3.1.1.5
   2-Acyl-sn-glycero-3-phosphoglycerol (n-C14:1) + H2O → Glycerophosphoglycerol + H+ + tetradecenoate (n-C14:1)  (cytoplasm)
   Genes: PSHG_RS14935
   MetaNetX MNXR94223

186. Lysophospholipase L2 (2-acylglycerophosphoglycerol, n-C16:0), EC 3.1.1.5
   2-Acyl-sn-glycero-3-phosphoglycerol (n-C16:0) + H2O → Glycerophosphoglycerol + H+ + Hexadecanoate (n-C16:0)  (cytoplasm)
   Genes: PSHG_RS14935
   MetaNetX MNXR94224

187. Lysophospholipase L2 (2-acylglycerophosphoglycerol, n-C16:1), EC 3.1.1.5
   2-Acyl-sn-glycero-3-phosphoglycerol (n-C16:1) + H2O → Glycerophosphoglycerol + H+ + Hexadecenoate (n-C16:1)  (cytoplasm)
   Genes: PSHG_RS14935
   MetaNetX MNXR94225

188. Lysophospholipase L2 (2-acylglycerophosphoglycerol, n-C18:0), EC 3.1.1.5
   2-Acyl-sn-glycero-3-phosphoglycerol (n-C18:0) + H2O → Glycerophosphoglycerol + H+ + octadecanoate (n-C18:0)  (cytoplasm)
   Genes: PSHG_RS14935
   MetaNetX MNXR94226

189. Lysophospholipase L2 (2-acylglycerophosphoglycerol, n-C18:1), EC 3.1.1.5
   2-Acyl-sn-glycero-3-phosphoglycerol (n-C18:1) + H2O → Glycerophosphoglycerol + H+ + octadecenoate (n-C18:1)  (cytoplasm)
   Genes: PSHG_RS14935
   MetaNetX MNXR94227